Organism: Anaerocolumna chitinilytica. Proteins placed by automatic annotation (unreviewed entries).

Sub-pathway: UMP from uridine
Step 1 of 1: uridine/cytidine kinase (EC 2.7.1.48). Genes: udk_2 (bsdcttw_22730, A0A7I8DLP1)
  cytidine + ATP = CMP + ADP + H(+) [RHEA:24674]
  uridine + ATP = UMP + ADP + H(+) [RHEA:16825]

Sub-pathway: uracil from uridine (phosphorylase route)
Step 1 of 1: uridine phosphorylase (EC 2.4.2.3); pyrimidine-nucleoside phosphorylase (EC 2.4.2.2). Genes: udp (bsdcttw_22420, A0A7I8DPM2)
  uridine + phosphate = alpha-D-ribose 1-phosphate + uracil [RHEA:24388]

Sub-pathway: UMP from uracil
Step 1 of 1: uracil phosphoribosyltransferase (EC 2.4.2.9). Genes: upp (bsdcttw_10210, A0A7I8DHZ6)
  UMP + diphosphate = 5-phospho-alpha-D-ribose 1-diphosphate + uracil [RHEA:13017]

Pathway: UMP biosynthesis via salvage pathway (pyrimidine metabolism) in Anaerocolumna chitinilytica.
